Do014309.1 targets
Dichanthelium oligosanthes, PlantRegMap

Method: promoter motif matches that lie in conserved elements or pass the FunTFBS conservation filter

Targets with a functional binding site (FunTFBS) (47):
Do000238.1 Do000709.1 Do001056.1 Do001508.1 Do001797.1 Do003118.1 Do003466.1 Do003579.1 Do004234.1 Do004628.1 Do004939.1 Do005439.1 Do005749.1 Do005752.1 Do007136.1 Do008154.1 Do008206.1 Do009761.1 Do010828.1 Do010831.1 Do011121.1 Do011631.1 Do012510.1 Do014330.1 Do014342.1
Do014402.1 Do014965.1 Do014988.1 Do015566.1 Do015781.1 Do016557.1 Do016803.1 Do017342.1 Do017613.1 Do019676.1 Do020283.1 Do020534.1 Do020792.1 Do021709.1 Do022417.1 Do024464.1 Do025386.1 Do025789.1 Do026917.1 Do027016.1 Do027339.1 Do028503.1

Targets with a motif in a conserved element (69):
Do000078.1, Do000144.1, Do000441.1, Do000651.1, Do000845.1, Do000919.1, Do001075.1, Do001392.1, Do001682.1, Do002224.1, Do002597.1, Do002757.1, Do002774.1, Do002998.1, Do003071.1, Do003256.1, Do003338.1, Do003371.1, Do003461.1, Do003747.1, Do004700.1, Do005361.1, Do005480.1, Do006708.1, Do007688.1,
Do007883.1, Do008436.1, Do009111.1, Do009460.1, Do011804.1, Do013103.1, Do013417.1, Do013594.1, Do013693.1, Do015572.1, Do016324.1, Do016421.1, Do016522.1, Do016790.1, Do017232.1, Do017448.1, Do019159.1, Do019350.1, Do019458.1, Do019702.1, Do020070.1, Do021262.1, Do021491.1, Do021520.1, Do021826.1,
Do021991.1, Do022336.1, Do022437.1, Do022482.1, Do022503.1, Do023039.1, Do023144.1, Do023467.1, Do023598.1, Do024572.1, Do024908.1, Do025568.1, Do026199.1, Do026445.1, Do027482.1, Do027955.1, Do028235.1, Do028608.1, Do029579.1
